Enterococcus faecium SRCM103341

Carbohydrate-active enzymes of this genome, by CAZy family (locus or protein name [GenBank protein]).
Taxonomy ID: 1352
Lineage: cellular organisms; Bacteria; Bacillati; Bacillota; Bacilli; Lactobacillales; Enterococcaceae; Enterococcus
Glycoside Hydrolases (GH) in 48 proteins; GlycosylTransferases (GT) in 24 proteins; Polysaccharide Lyases (PL) in 1 proteins; Carbohydrate Esterases (CE) in 4 proteins; Auxiliary Activitys (AA) in 2 proteins; Carbohydrate-Binding Modules (CBM) in 8 proteins

GH1
  EQI29_03150 [QAR72583.1]
  EQI29_01710 [QAR72330.1]
  EQI29_04460 (AscB) [QAR72812.1]
  EQI29_00210 (LacG) [QAR72052.1]
  EQI29_08740 [QAR73581.1]
  EQI29_10805 [QAR73936.1]
  EQI29_03280 [QAR72604.1]
GH2
  EQI29_06160 [QAR73111.1]
GH4
  EQI29_13400 [QAR74449.1]
  EQI29_05810 [QAR73048.1]
GH13
  EQI29_13425 (fragment) [QAR74453.1]
  EQI29_13430 (GtfA) [QAR74454.1]
  EQI29_01950 [QAR72373.1]
  EQI29_06995 [QAR73266.1]
  EQI29_02420 (TreC) [QAR72457.1]
GH18+CBM12
  EQI29_10575 [QAR73895.1]
GH23
  EQI29_08625 [QAR73561.1]
GH28
  EQI29_11790 [QAR74118.1]
  EQI29_11825 [QAR74123.1]
GH32
  EQI29_01620 [QAR72314.1]
  EQI29_13720 [QAR74497.1]
GH35
  EQI29_11350 [QAR74040.1]
GH36
  EQI29_13420 [QAR74452.1]
  EQI29_14160 [QAR74563.1]
  EQI29_06155 [QAR73110.1]
GH38
  EQI29_12760 [QAR74270.1]
  EQI29_11915 [QAR74137.1]
GH43
  EQI29_11080 [QAR73989.1]
GH53+CBM61
  EQI29_00225 [QAR72055.1]
GH65
  EQI29_02195 [QAR72417.1]
  EQI29_13865 [QAR74517.1]
GH73
  EQI29_08090 [QAR73462.1]
  EQI29_14340 [QAR74591.1]
  EQI29_12635 [QAR74248.1]
  EQI29_12640 [QAR74249.1]
  EQI29_02380 [QAR72449.1]
GH73+CBM50
  EQI29_07480 [QAR73354.1]
GH73+CBM50+CBM50+CBM50+CBM50+CBM50+CBM50
  EQI29_12030 [QAR74158.1]
GH88
  EQI29_11345 [QAR74039.1]
GH92
  EQI29_11930 [QAR74140.1]
GH105
  EQI29_01125 [QAR72228.1]
GH125
  EQI29_11920 [QAR74138.1]
GH154
  EQI29_11360 [QAR74042.1]
GH170
  EQI29_03385 [QAR72623.1]
  EQI29_07555 [QAR73369.1]
  EQI29_03165 [QAR72586.1]
GHnc
  EQI29_05235 [QAR72941.1]
GT2
  EQI29_07025 [QAR73271.1]
  EQI29_09475 [QAR73699.1]
  EQI29_09535 [QAR73711.1]
  EQI29_02045 [QAR72390.1]
  EQI29_01295 [QAR72262.1]
  EQI29_09545 [QAR73713.1]
  EQI29_09455 [QAR73695.1]
  EQI29_02960 [QAR72553.1]
GT2+GT2
  EQI29_09485 [QAR73701.1]
GT4
  EQI29_09265 [QAR73658.1]
  EQI29_04605 [QAR72840.1]
  EQI29_04610 (fragment) [QAR72841.1]
  EQI29_04585 [QAR72836.1]
  EQI29_09260 [QAR73657.1]
GT8
  EQI29_06595 [QAR73192.1]
  EQI29_06600 [QAR73193.1]
GT28
  EQI29_09710 (MurG) [QAR73743.1]
GT51
  EQI29_04390 [QAR72800.1]
  EQI29_07435 [QAR73346.1]
  EQI29_11900 [QAR74134.1]
GT119
  EQI29_07880 [QAR73424.1]
  EQI29_06750 [QAR73219.1]
  EQI29_03000 [QAR72559.1]
GTnc
  EQI29_09540 [QAR73712.1]
PL8
  EQI29_11285 [QAR74027.1]
CE4
  EQI29_04040 [QAR72737.1]
CE8
  EQI29_11815 (fragment) [QAR74122.1]
CE9
  EQI29_08165 (NagA) [QAR73476.1]
CE12
  EQI29_11880 [QAR74130.1]
AA10
  EQI29_10585 [QAR73897.1]
  EQI29_09345 [QAR73673.1]
CBM34+GH13
  EQI29_06845 [QAR73237.1]
CBM50
  EQI29_02685 [QAR72503.1]
  EQI29_08200 [QAR73480.1]
  EQI29_07750 [QAR73403.1]